L-methionine biosynthesis via de novo pathway in Microcebus murinus

Class: Amino-acid biosynthesis. Proteins placed by automatic annotation (unreviewed entries).

Sub-pathway: L-methionine from L-homocysteine (BhmT route)
Step 1 of 1: betaine--homocysteine S-methyltransferase (EC 2.1.1.5). Genes: BHMT (A0A8B7GHD2)
  L-homocysteine + glycine betaine = N,N-dimethylglycine + L-methionine [RHEA:22336]

Sub-pathway: L-methionine from L-homocysteine (MetH route)
Step 1 of 1: methionine synthase (EC 2.1.1.13). Genes: MTR (A0A8C5V7V2)
  (6S)-5-methyl-5,6,7,8-tetrahydrofolate + L-homocysteine = (6S)-5,6,7,8-tetrahydrofolate + L-methionine [RHEA:11172]

Not placed at a step:
Other members. Genes: BHMT2 (A0A8C5XC49)
